Pathway: DNA replication - Candidatus Tyloplasma litorale
KEGG pathway tll03030
Organism: Candidatus Tyloplasma litorale (Prokaryotes > Bacteria > Mycoplasmatota > Tyloplasma)
Genes are placed on KEGG's reference pathway by orthology. The organism may not use every step.
Only part of this genome's gene assignments is listed here.
Class: Genetic Information Processing > Replication and repair

A complex network of interacting proteins and enzymes is required for DNA replication. Generally, DNA replication follows a multistep enzymatic pathway. At the DNA replication fork, a DNA helicase (DnaB or MCM complex) precedes the DNA synthetic machinery and unwinds the duplex parental DNA in cooperation with the SSB or RPA. On the leading strand, replication occurs continuously in a 5 to 3 direction, whereas on the lagging strand, DNA replication occurs discontinuously by synthesis and joining of short Okazaki fragments. In prokaryotes, the leading strand replication apparatus consists of a DNA polymerase (pol III core), a sliding clamp (beta), and a clamp loader (gamma delta complex). The DNA primase (DnaG) is needed to form RNA primers. Normally, during replication of the lagging-strand DNA template, an RNA primer is removed either by an RNase H or by the 5 to 3 exonuclease activity of DNA pol I, and the DNA ligase joins the Okazaki fragments. In eukaryotes, three DNA polymerases (alpha, delta, and epsilon) have been identified. DNA primase forms a permanent complex with DNA polymerase alpha. PCNA and RFC function as a clamp and a clamp loader. FEN 1 and RNase H1 remove the RNA from the Okazaki fragments and DNA ligase I joins the DNA.

Genes:
* ligA (TYPL_0830): DNA ligase (NAD+) [K01972; EC 6.5.1.2]
* dnaC (TYPL_0630): replicative DNA helicase [K02314; EC 5.6.2.3]
* dnaG (TYPL_3030): DNA primase [K02316; EC 2.7.7.101]
* dnaE (TYPL_1050): DNA polymerase III subunit alpha [K02337; EC 2.7.7.7]
* dnaN (TYPL_0030): DNA polymerase III subunit beta [K02338; EC 2.7.7.7]
* TYPL_0100: DNA polymerase III subunit gamma/tau [K02343; EC 2.7.7.7]
* TYPL_0600: single-strand DNA-binding protein [K03111]
* polC (TYPL_3500): DNA polymerase III subunit alpha, Gram-positive type [K03763; EC 2.7.7.7]
